DNA replication - Phoenix dactylifera (date palm)
KEGG pathway pda03030
Organism: Phoenix dactylifera (date palm) (Eukaryotes > Plants > Monocots > Palm family)
Derived from the reference map by orthology, which does not show that the pathway is active here.
Class: Genetic Information Processing > Replication and repair

Genes:
  103715958: single-stranded DNA-binding protein, mitochondrial [K03111]
  103721207: DNA polymerase I A, chloroplastic-like [K02335; EC 2.7.7.7]
  RPA1A (103704891): replication protein A 70 kDa DNA-binding subunit A [K07466]
  103703496: replication protein A 70 kDa DNA-binding subunit A-like [K07466]
  103710366: replication protein A 70 kDa DNA-binding subunit B-like [K07466]
  103704076: proliferating cell nuclear antigen [K04802]
  PCNA2 (103713716): proliferating cell nuclear antigen [K04802]
  103719406: proliferating cell nuclear antigen-like isoform X1 [K04802]
  EMB2411 (103704737): DNA replication ATP-dependent helicase/nuclease JHS1 isoform X2 [K10742; EC 5.6.2.3, 3.1.-.-]
  103696654: flap endonuclease 1 isoform X1 [K04799; EC 3.1.-.-]
  103695782: flap endonuclease 1 [K04799; EC 3.1.-.-]
  LIG1 (103712335): DNA ligase 1 [K10747; EC 6.5.1.1, 6.5.1.6, 6.5.1.7]
  ICU2 (103704377): DNA polymerase alpha catalytic subunit [K02320; EC 2.7.7.7]
  POLA2 (103708894): DNA polymerase alpha subunit B [K02321]
  POLA3 (103719443): DNA primase small subunit [K02684; EC 2.7.7.102]
  EMB2813 (103721217): probable DNA primase large subunit [K02685]
  103701350: DNA polymerase delta catalytic subunit [K02327; EC 2.7.7.7]
  POLD2 (103697101): DNA polymerase delta small subunit isoform X2 [K02328]
  120109762: LOW QUALITY PROTEIN: DNA polymerase delta small subunit-like [K02328]
  POLD3 (103707345): uncharacterized protein LOC103707345 isoform X1 [K03504]
  103713022: DNA polymerase delta subunit 4-like [K03505]
  103717385: uncharacterized protein LOC103717385 [K03505]
  120103652: DNA polymerase delta subunit 4-like [K03505]
  103719838: DNA polymerase epsilon catalytic subunit A isoform X1 [K02324; EC 2.7.7.7]
  DPB2 (103708618): DNA polymerase epsilon subunit B [K02325; EC 2.7.7.7]
  NF-YB11 (103696670): protein Dr1 homolog [K02326; EC 2.7.7.7]
  120105394: DNA polymerase epsilon subunit 3-like [K02326; EC 2.7.7.7]
  MCM2 (103713269): DNA replication licensing factor MCM2 [K02540; EC 5.6.2.3]
  MCM3 (103722413): DNA replication licensing factor MCM3 [K02541; EC 5.6.2.3]
  MCM4 (103709301): DNA replication licensing factor MCM4 [K02212; EC 5.6.2.3]
  MCM5 (103703653): DNA replication licensing factor MCM5 [K02209; EC 5.6.2.3]
  MCM6 (103702526): DNA replication licensing factor MCM6 [K02542; EC 5.6.2.3]
  PRL (103720627): DNA replication licensing factor MCM7 [K02210; EC 5.6.2.3]
  103717087: replication protein A 32 kDa subunit A-like [K10739]
  103696181: replication protein A 32 kDa subunit B-like [K10739]
  103697733: replication protein A 32 kDa subunit B-like isoform X1 [K10739]
  113461995: replication protein A 32 kDa subunit B-like isoform X1 [K10739]
  103712636: replication protein A 14 kDa subunit isoform X1 [K10740]
  RFC1 (103707452): replication factor C subunit 1 isoform X1 [K10754]
  EMB1968 (103701336): replication factor C subunit 2 [K10755]
  RFC2 (103714160): replication factor C subunit 4 [K10755]
  103706760: replication factor C subunit 3 [K10756]
  103711812: replication factor C subunit 3-like [K10756]
  EMB2775 (103723290): replication factor C subunit 3 [K10756]
  120112364: replication factor C subunit 3 [K10756]
  103705595: ribonuclease H2 subunit A [K10743; EC 3.1.26.4]
  103696538: ribonuclease H2 subunit B [K10744]
  103709861: ribonuclease H2 subunit C [K10745]
